# Novobiocin biosynthesis - Wenzhouxiangella marina
KEGG pathway wma00401
Organism: Wenzhouxiangella marina (Prokaryotes > Bacteria > other Gammaproteobacteria > Wenzhouxiangella)
The steps and any description are KEGG's general ones. This genome's genes are matched to them by orthology.
Only part of this genome's gene assignments is listed here.
Class: Metabolism > Biosynthesis of other secondary metabolites

## Reactions
* L-Tyrosine <=> 3-(4-Hydroxyphenyl)pyruvate. L-Tyrosine + 2-Oxoglutarate <=> 3-(4-Hydroxyphenyl)pyruvate + L-Glutamate (R00734, EC 2.6.1.1, 2.6.1.9). Catalysed by aspartate aminotransferase: WM2015_1966; histidinol-phosphate aminotransferase: WM2015_1325, WM2015_2991.
* Prephenate => 3-(4-Hydroxyphenyl)pyruvate. Prephenate + NAD+ <=> 3-(4-Hydroxyphenyl)pyruvate + CO2 + NADH + H+ (R01728, EC 1.3.1.12). Catalysed by chorismate mutase / prephenate dehydrogenase: WM2015_1224.
